One subsystem of EMBL GEMs Anaerobranca californiensis DSM 14826, a genome-scale metabolic model of Anaerobranca californiensis DSM 14826: 18 reactions and 25 genes.
The model file names no subsystems; reactions are grouped by the subsystem or pathway that their identifiers have in BiGG, VMH, KEGG or MetaCyc, so a group may be only a fragment of its pathway.

1. Enolase, EC 4.2.1.11
   D-Glycerate 2-phosphate <-> H2O + Phosphoenolpyruvate  (cytosol)
   Genes: WP_072908142.1

2. Pyruvate kinase, EC 2.7.1.40
   ADP + H+ + Phosphoenolpyruvate -> ATP + Pyruvate  (cytosol)
   Genes: WP_072906485.1

3. L-lactate dehydrogenase, EC 1.1.1.27
   L-Lactate + NAD+ <-> H+ + NADH + Pyruvate  (cytosol)
   Genes: WP_084672430.1

4. Glycine-cleavage complex, EC 1.8.1.4
   NAD+ + Dihydrolipolprotein -> H+ + NADH + Lipoylprotein  (cytosol)
   Genes: WP_072905824.1 and WP_072905828.1 and WP_072905829.1 and WP_072905830.1

5. Hexokinase (D-glucose:ATP), EC 2.7.1.2
   ATP + D-Glucose -> ADP + D-Glucose 6-phosphate + H+  (cytosol)
   Genes: WP_072908115.1

6. Glucose-6-phosphate isomerase, EC 5.3.1.9
   D-Glucose 6-phosphate <-> D-Fructose 6-phosphate  (cytosol)
   Genes: WP_072906568.1

7. Phosphofructokinase, EC 2.7.1.11
   ATP + D-Fructose 6-phosphate -> ADP + D-Fructose 1,6-bisphosphate + H+  (cytosol)
   Genes: WP_072906486.1

8. Fructose-bisphosphate aldolase, EC 4.1.2.13
   D-Fructose 1,6-bisphosphate <-> Dihydroxyacetone phosphate + Glyceraldehyde 3-phosphate  (cytosol)
   Genes: WP_072906299.1

9. Triose-phosphate isomerase, EC 5.3.1.1
   Dihydroxyacetone phosphate <-> Glyceraldehyde 3-phosphate  (cytosol)
   Genes: WP_072908136.1 or WP_072908138.1

10. Glyceraldehyde-3-phosphate dehydrogenase, EC 1.2.1.59
   Glyceraldehyde 3-phosphate + NAD+ + Phosphate <-> 3-Phospho-D-glyceroyl phosphate + H+ + NADH  (cytosol)
   Genes: WP_072908134.1

11. Phosphoglycerate kinase, EC 2.7.2.3
   3-Phospho-D-glycerate + ATP <-> 3-Phospho-D-glyceroyl phosphate + ADP  (cytosol)
   Genes: WP_072908136.1

12. Fructose-bisphosphatase, EC 3.1.3.11
   D-Fructose 1,6-bisphosphate + H2O -> D-Fructose 6-phosphate + Phosphate  (cytosol)
   Genes: WP_072906344.1 or WP_072906348.1

13. Phosphoglycerate mutase, EC 5.4.2.12
   D-Glycerate 2-phosphate <-> 3-Phospho-D-glycerate  (cytosol)
   Genes: WP_072905833.1 or WP_072907924.1 or WP_072908140.1

14. 1,4-alpha-glucan branching enzyme (glycogen -> bglycogen), EC 2.4.1.18
   Glycogen -> Branching glycogen  (cytosol)
   Genes: WP_072906920.1

15. Glycogen phosphorylase, EC 2.4.1.1
   Branching glycogen + Phosphate -> D-Glucose 1-phosphate  (cytosol)
   Genes: WP_072908541.1

16. Glucose-1-phosphate adenylyltransferase, EC 2.7.7.27
   ATP + D-Glucose 1-phosphate + H+ -> ADPglucose + Diphosphate  (cytosol)
   Genes: WP_072908042.1 or WP_084672503.1

17. Glycogen synthase (ADPGlc), EC 2.4.1.21
   ADPglucose -> ADP + Glycogen + H+  (cytosol)
   Genes: WP_072908044.1 or WP_072908573.1

18. Glycogen phosphorylase
   Glycogen + Phosphate -> D-Glucose 1-phosphate  (cytosol)
   Genes: WP_072906920.1 or WP_072908541.1

Genes: WP_072908142.1, WP_072906299.1, WP_072906344.1, WP_072906348.1, WP_072908134.1, WP_072905824.1, WP_072905828.1, WP_072905829.1, WP_072905830.1, WP_072906920.1, WP_072908541.1, WP_072908044.1, WP_072908573.1, WP_072908042.1, WP_084672503.1, WP_072908115.1, WP_084672430.1, WP_072906486.1, WP_072906568.1, WP_072908136.1, WP_072905833.1, WP_072907924.1, WP_072908140.1, WP_072906485.1, WP_072908138.1

Subsystem: Glycolysis / Gluconeogenesis